Organism: Setophaga kirtlandii. Proteins placed by automatic annotation (unreviewed entries).

Member: tetrahydrofolate synthase (EC 6.3.2.17). Genes: Fpgs (SETKIR_R06433, A0A7L0QZ37)
  (6S)-5,6,7,8-tetrahydrofolyl-(gamma-L-Glu)(n) + L-glutamate + ATP = (6S)-5,6,7,8-tetrahydrofolyl-(gamma-L-Glu)(n+1) + ADP + phosphate + H(+) [RHEA:10580]

Pathway: tetrahydrofolylpolyglutamate biosynthesis (cofactor biosynthesis) in Setophaga kirtlandii.
